Streptomycin biosynthesis - Mycobacterium shinjukuense
KEGG pathway mshj00521
Organism: Mycobacterium shinjukuense (Prokaryotes > Bacteria > Actinomycetota > Mycobacterium)
The steps and any description are KEGG's general ones. This genome's genes are matched to them by orthology.
Class: Metabolism > Biosynthesis of other secondary metabolites

Streptomycin is an aminocyclitol-aminoglycoside antibiotic produced by Streptomyces griseus. Streptomycin consists of aminocyclitol (streptidine), 6-deoxyhexose (streptose), and N-methyl-L-glucosamine moieties, which are formed by independent biosynthetic pathways. All of the moieties are derived from D-glucose. The streptidine moiety is synthesized via myo-inositol, which is then oxidized at C-1 and transaminated to give scyllo-inosamine. After phosphorylation, the compound is transamidinated by arginine. The same procedure is repeated at the C-3 position. The streptose moiety is made from D-glucose via a dTDP-glucose pathway. The exact biosynthetic route for the N-methyl-L-glucosamine moiety is unknown, though the biosynthetic gene cluster have been proposed.

dTDP-L-Rha biosynthesis, Glc-1P => dTDP-L-Rha (module M00793, complete in this genome):
1. D-Glucose 1-phosphate => dTDP-glucose. dTTP + D-Glucose 1-phosphate <=> Diphosphate + dTDP-glucose (R02328, EC 2.7.7.24). Catalysed by glucose-1-phosphate thymidylyltransferase: rmlA (MSHI_31430).
2. dTDP-glucose => dTDP-4-oxo-6-deoxy-D-glucose. dTDP-glucose <=> dTDP-4-oxo-6-deoxy-D-glucose + H2O (R06513, EC 4.2.1.46). Catalysed by dTDP-glucose 4,6-dehydratase: MSHI_16580, rmlB1 (MSHI_26890).
3. dTDP-4-oxo-6-deoxy-D-glucose <=> dTDP-4-dehydro-beta-L-rhamnose (R06514, EC 5.1.3.13). Catalysed by dTDP-4-dehydrorhamnose 3,5-epimerase: rmlC (MSHI_26900).
4. dTDP-4-dehydro-beta-L-rhamnose => dTDP-L-rhamnose. dTDP-L-rhamnose + NADP+ <=> dTDP-4-dehydro-beta-L-rhamnose + NADPH + H+ (R02777, EC 1.1.1.133). Catalysed by dTDP-4-dehydrorhamnose reductase: rmlD (MSHI_24970).

Further reactions:
* D-Glucose 1-phosphate <=> D-Glucose 6-phosphate (R08639, EC 5.4.2.2). Catalysed by phosphoglucomutase: pgmA (MSHI_23080).
* D-Glucose 6-phosphate <=> 1D-myo-Inositol 3-phosphate (R07324, EC 5.5.1.4). Catalysed by myo-inositol-1-phosphate synthase: MSHI_14920, MSHI_35790.
* 1D-myo-Inositol 3-phosphate => myo-Inositol. 1D-myo-Inositol 3-phosphate + H2O <=> myo-Inositol + Orthophosphate (R01187, EC 3.1.3.25). Catalysed by myo-inositol-1(or 4)-monophosphatase: impA (MSHI_16040), suhB (MSHI_20550).
* D-Glucose => D-Glucose 6-phosphate. ATP + D-Glucose <=> ADP + D-Glucose 6-phosphate (R00299, EC 2.7.1.2). Catalysed by glucokinase: MSHI_27830.

Modules complete in this genome:
* dTDP-L-Rha biosynthesis, Glc-1P => dTDP-L-Rha (M00793)
